Isopentenyl diphosphate biosynthesis via DXP pathway in Paractinoplanes brasiliensis

Class: Isoprenoid biosynthesis. Proteins placed by automatic annotation (unreviewed entries).

Sub-pathway: isopentenyl diphosphate from 1-deoxy-D-xylulose 5-phosphate
Step 1 of 6: 1-deoxy-D-xylulose-5-phosphate reductoisomerase (EC 1.1.1.267). Genes: dxr (C8E87_4448, A0A4R6JVQ7)
  2-C-methyl-D-erythritol 4-phosphate + NADP(+) = 1-deoxy-D-xylulose 5-phosphate + NADPH + H(+) [RHEA:13717]
Step 2 of 6: 2-C-methyl-D-erythritol 4-phosphate cytidylyltransferase (EC 2.7.7.60). Genes: ispD (C8E87_3602, A0A4R6JUP1)
  2-C-methyl-D-erythritol 4-phosphate + CTP + H(+) = 4-CDP-2-C-methyl-D-erythritol + diphosphate [RHEA:13429]
Step 3 of 6: 4-(cytidine 5'-diphospho)-2-C-methyl-D-erythritol kinase (EC 2.7.1.148). Genes: ispE (C8E87_3857, A0A4V3C837)
  4-CDP-2-C-methyl-D-erythritol + ATP = 4-CDP-2-C-methyl-D-erythritol 2-phosphate + ADP + H(+) [RHEA:18437]
Step 4 of 6: 2-C-methyl-D-erythritol 2,4-cyclodiphosphate synthase (EC 4.6.1.12). Genes: ispF (C8E87_3603, A0A4V3C815)
  4-CDP-2-C-methyl-D-erythritol 2-phosphate = 2-C-methyl-D-erythritol 2,4-cyclic diphosphate + CMP [RHEA:23864]
Step 5 of 6: (E)-4-hydroxy-3-methylbut-2-enyl-diphosphate synthase (flavodoxin) (EC 1.17.7.3). Genes: ispG (C8E87_4450, A0A4R6JYE8)
  (2E)-4-hydroxy-3-methylbut-2-enyl diphosphate + oxidized [flavodoxin] + H2O + 2 H(+) = 2-C-methyl-D-erythritol 2,4-cyclic diphosphate + reduced [flavodoxin] [RHEA:43604]
Step 6 of 6: 4-hydroxy-3-methylbut-2-enyl diphosphate reductase (EC 1.17.7.4). Genes: ispH (C8E87_3962, A0A4R6JX51)
  dimethylallyl diphosphate + 2 oxidized [2Fe-2S]-[ferredoxin] + H2O = (2E)-4-hydroxy-3-methylbut-2-enyl diphosphate + 2 reduced [2Fe-2S]-[ferredoxin] + 2 H(+) [RHEA:24825]
  isopentenyl diphosphate + 2 oxidized [2Fe-2S]-[ferredoxin] + H2O = (2E)-4-hydroxy-3-methylbut-2-enyl diphosphate + 2 reduced [2Fe-2S]-[ferredoxin] + 2 H(+) [RHEA:24488]
